Regulon: Bostr.7867s1253 targets
Species: Boechera stricta
Database: PlantRegMap
Method: promoter motif matches that lie in conserved elements or pass the FunTFBS conservation filter

Targets with a motif in a conserved element (365):
Bostr.0124s0057, Bostr.0124s0058, Bostr.0124s0082, Bostr.0124s0113, Bostr.0556s0123, Bostr.0556s0276, Bostr.0556s0457, Bostr.0556s0599, Bostr.0556s0622, Bostr.0556s0664, Bostr.0568s0099, Bostr.0568s0147, Bostr.0568s0299, Bostr.0568s0357, Bostr.0568s0371, Bostr.0568s0386, Bostr.0568s0387, Bostr.0568s0429, Bostr.0568s0559, Bostr.0597s0119, Bostr.0597s0145, Bostr.0597s0148, Bostr.0697s0110, Bostr.10040s0105, Bostr.10040s0315,
Bostr.10064s0009, Bostr.10064s0048, Bostr.10199s0065, Bostr.10199s0089, Bostr.10273s0013, Bostr.10273s0015, Bostr.10273s0053, Bostr.10273s0054, Bostr.10273s0165, Bostr.10273s0191, Bostr.10273s0223, Bostr.10273s0284, Bostr.10273s0325, Bostr.10273s0420, Bostr.10273s0468, Bostr.10689s0052, Bostr.10689s0054, Bostr.10689s0093, Bostr.11568s0024, Bostr.12302s0013, Bostr.12302s0037, Bostr.12302s0092, Bostr.12659s0030, Bostr.12659s0112, Bostr.12659s0151,
Bostr.12659s0165, Bostr.12659s0180, Bostr.12659s0323, Bostr.12659s0330, Bostr.13129s0086, Bostr.13129s0162, Bostr.13129s0163, Bostr.13129s0187, Bostr.13129s0296, Bostr.13129s0438, Bostr.13129s0480, Bostr.13129s0507, Bostr.13158s0025, Bostr.13158s0068, Bostr.13158s0090, Bostr.13158s0215, Bostr.13158s0261, Bostr.13158s0265, Bostr.13175s0028, Bostr.13175s0093, Bostr.13175s0094, Bostr.13404s0060, Bostr.13404s0061, Bostr.13671s0054, Bostr.13671s0078,
Bostr.13671s0223, Bostr.13671s0345, Bostr.13671s0346, Bostr.13671s0420, Bostr.13671s0421, Bostr.14419s0012, Bostr.1460s0061, Bostr.1460s0138, Bostr.1460s0199, Bostr.15654s0024, Bostr.15697s0026, Bostr.15697s0076, Bostr.15697s0090, Bostr.15697s0099, Bostr.15697s0117, Bostr.15697s0196, Bostr.15697s0218, Bostr.15697s0308, Bostr.15697s0363, Bostr.15697s0364, Bostr.15697s0432, Bostr.15774s0215, Bostr.15774s0320, Bostr.16335s0063, Bostr.16335s0070,
Bostr.17584s0007, Bostr.18351s0122, Bostr.18351s0195, Bostr.18351s0196, Bostr.18351s0219, Bostr.18351s0255, Bostr.18351s0293, Bostr.18351s0320, Bostr.18473s0073, Bostr.18473s0099, Bostr.18473s0224, Bostr.18473s0234, Bostr.18473s0311, Bostr.18473s0373, Bostr.19046s0048, Bostr.19046s0049, Bostr.19046s0099, Bostr.19046s0101, Bostr.19046s0102, Bostr.19424s0183, Bostr.19424s0362, Bostr.19424s0363, Bostr.19424s0405, Bostr.19424s0421, Bostr.19424s0460,
Bostr.19424s0586, Bostr.19424s0723, Bostr.19424s0791, Bostr.19424s0845, Bostr.19424s0884, Bostr.19424s0914, Bostr.19424s1037, Bostr.19424s1067, Bostr.19424s1121, Bostr.19427s0007, Bostr.20129s0009, Bostr.20129s0011, Bostr.20129s0145, Bostr.20129s0189, Bostr.20129s0204, Bostr.20129s0218, Bostr.20129s0336, Bostr.2021s0074, Bostr.20505s0115, Bostr.20505s0172, Bostr.20903s0007, Bostr.20903s0020, Bostr.20903s0057, Bostr.20903s0173, Bostr.20903s0174,
Bostr.20903s0196, Bostr.20903s0197, Bostr.2128s0048, Bostr.2128s0123, Bostr.2128s0124, Bostr.2128s0133, Bostr.2128s0172, Bostr.22157s0064, Bostr.22157s0065, Bostr.22252s0021, Bostr.22252s0038, Bostr.22252s0118, Bostr.22252s0128, Bostr.22252s0167, Bostr.22252s0199, Bostr.22252s0219, Bostr.22252s0360, Bostr.23794s0045, Bostr.23794s0127, Bostr.23794s0179, Bostr.23794s0189, Bostr.23794s0206, Bostr.23794s0207, Bostr.23794s0210, Bostr.23794s0332,
Bostr.23794s0333, Bostr.23794s0335, Bostr.23794s0358, Bostr.23794s0417, Bostr.23794s0469, Bostr.23794s0500, Bostr.23794s0529, Bostr.23794s0537, Bostr.23794s0641, Bostr.23794s0731, Bostr.23794s0765, Bostr.23794s0871, Bostr.2392s0030, Bostr.2392s0036, Bostr.24513s0200, Bostr.25219s0148, Bostr.25219s0149, Bostr.25219s0227, Bostr.25219s0249, Bostr.25219s0299, Bostr.25219s0435, Bostr.25219s0518, Bostr.25463s0114, Bostr.25463s0356, Bostr.25542s0096,
Bostr.2570s0113, Bostr.2570s0185, Bostr.2570s0209, Bostr.2570s0237, Bostr.2570s0260, Bostr.2570s0279, Bostr.25993s0011, Bostr.25993s0046, Bostr.25993s0050, Bostr.25993s0067, Bostr.25993s0068, Bostr.25993s0083, Bostr.25993s0087, Bostr.25993s0088, Bostr.25993s0101, Bostr.25993s0115, Bostr.25993s0117, Bostr.25993s0153, Bostr.25993s0177, Bostr.25993s0238, Bostr.25993s0246, Bostr.25993s0275, Bostr.25993s0297, Bostr.25993s0503, Bostr.25993s0529,
Bostr.25993s0607, Bostr.2618s0015, Bostr.2618s0016, Bostr.26326s0160, Bostr.26527s0164, Bostr.26527s0179, Bostr.26527s0192, Bostr.26527s0306, Bostr.26527s0343, Bostr.26527s0428, Bostr.26527s0463, Bostr.26675s0074, Bostr.26675s0180, Bostr.26675s0190, Bostr.26675s0288, Bostr.26675s0352, Bostr.26675s0353, Bostr.26675s0368, Bostr.26675s0371, Bostr.26833s0030, Bostr.26833s0052, Bostr.26833s0053, Bostr.26833s0060, Bostr.26833s0239, Bostr.26833s0307,
Bostr.26833s0313, Bostr.26833s0385, Bostr.26833s0434, Bostr.26833s0464, Bostr.26833s0476, Bostr.26833s0526, Bostr.26833s0636, Bostr.26833s0645, Bostr.26833s0653, Bostr.26833s0690, Bostr.26833s0757, Bostr.26833s0768, Bostr.26833s0769, Bostr.26833s0907, Bostr.26833s0924, Bostr.26959s0106, Bostr.26959s0149, Bostr.26959s0150, Bostr.26959s0343, Bostr.27895s0115, Bostr.27895s0144, Bostr.27991s0075, Bostr.28625s0011, Bostr.28625s0124, Bostr.28625s0144,
Bostr.28625s0184, Bostr.28625s0246, Bostr.28794s0034, Bostr.2902s0280, Bostr.2902s0293, Bostr.2902s0331, Bostr.2902s0383, Bostr.29827s0163, Bostr.2983s0059, Bostr.30275s0058, Bostr.30275s0061, Bostr.30275s0062, Bostr.30275s0085, Bostr.30275s0101, Bostr.30275s0110, Bostr.30275s0124, Bostr.30275s0214, Bostr.30275s0215, Bostr.30275s0269, Bostr.30275s0437, Bostr.3148s0026, Bostr.3148s0055, Bostr.3148s0086, Bostr.3148s0179, Bostr.3148s0219,
Bostr.3288s0130, Bostr.3288s0143, Bostr.3359s0038, Bostr.3359s0175, Bostr.3640s0007, Bostr.3640s0008, Bostr.3640s0072, Bostr.4824s0051, Bostr.5022s0034, Bostr.5022s0081, Bostr.5022s0136, Bostr.5325s0046, Bostr.5325s0070, Bostr.5325s0094, Bostr.5325s0124, Bostr.6251s0102, Bostr.6251s0113, Bostr.6758s0005, Bostr.6758s0038, Bostr.6864s0021, Bostr.6864s0022, Bostr.6864s0073, Bostr.6864s0205, Bostr.6864s0236, Bostr.7128s0147,
Bostr.7128s0172, Bostr.7128s0189, Bostr.7128s0277, Bostr.7128s0278, Bostr.7128s0289, Bostr.7128s0519, Bostr.7128s0520, Bostr.7128s0524, Bostr.7128s0552, Bostr.7128s0586, Bostr.7200s0087, Bostr.7200s0129, Bostr.7305s0021, Bostr.7365s0064, Bostr.7867s0205, Bostr.7867s0473, Bostr.7867s0514, Bostr.7867s0684, Bostr.7867s0942, Bostr.7867s0953, Bostr.7867s1159, Bostr.7867s1201, Bostr.7867s1202, Bostr.7867s1250, Bostr.7867s1271,
Bostr.7867s1529, Bostr.7867s1535, Bostr.7867s1574, Bostr.7867s1607, Bostr.7903s0017, Bostr.7903s0034, Bostr.7903s0065, Bostr.7903s0143, Bostr.7903s0144, Bostr.8169s0004, Bostr.8819s0179, Bostr.9345s0044, Bostr.9345s0045, Bostr.9345s0066, Bostr.9638s0043
